Biosynthesis of various plant secondary metabolites - Anaeromicropila herbilytica
KEGG pathway ahb00999
Organism: Anaeromicropila herbilytica (Prokaryotes > Bacteria > Clostridia > Anaeromicropila)
Derived from the reference map by orthology, which does not show that the pathway is active here.
Class: Metabolism > Biosynthesis of other secondary metabolites

Reactions
L-Methionine => S-Adenosyl-L-methionine. Orthophosphate + Diphosphate + S-Adenosyl-L-methionine <=> ATP + L-Methionine + H2O (R00177, EC 2.5.1.6). Catalysed by S-adenosylmethionine synthetase: metK (bsdtb5_00550).
cis-beta-D-Glucosyl-2-hydroxycinnamate => cis-2-Hydroxycinnamate. cis-beta-D-Glucosyl-2-hydroxycinnamate + H2O <=> cis-2-Hydroxycinnamate + D-Glucose (R04998, EC 3.2.1.21). Catalysed by beta-glucosidase: bsdtb5_04920, bsdtb5_07030, bsdtb5_29100, bsdtb5_30650, bsdtb5_40910.
